A KEGG organism pathway
Organism: Citrifermentans bremense (Prokaryotes > Bacteria > Thermodesulfobacteriota > Citrifermentans)
Genes are placed on KEGG's reference pathway by orthology. The organism may not use every step.

## Genes
flgA (GEOBRER4_36510): flagellar basal body P-ring formation protein FlgA [K02386]
flgB (GEOBRER4_37330): flagellar basal-body rod protein FlgB [K02387]
flgC (GEOBRER4_37320): flagellar basal-body rod protein FlgC [K02388]
flgD (GEOBRER4_37230): flagellar basal-body rod modification protein FlgD [K02389]
flgF (GEOBRER4_36530): flagellar basal-body rod protein FlgF [K02391]
flgG (GEOBRER4_36520): flagellar basal-body rod protein FlgG [K02392]
flgH (GEOBRER4_36500): flagellar L-ring protein FlgH [K02393]
flgI (GEOBRER4_36490): flagellar P-ring protein FlgI [K02394]
GEOBRER4_36480: hypothetical protein [K02395]
flgK (GEOBRER4_36450): flagellar hook-associated protein 1 [K02396]
flgL (GEOBRER4_36440): flagellar hook-associated protein 3 FlgL [K02397]
GEOBRER4_07720: hypothetical protein [K02398]
GEOBRER4_27520: hypothetical protein [K02398]
GEOBRER4_36470: hypothetical protein [K02398]
flhA (GEOBRER4_36570): flagellar biosynthesis protein FlhA [K02400]
flhB (GEOBRER4_37120): flagellar biosynthesis protein FlhB [K02401]
fliA (GEOBRER4_36540): DNA-directed RNA polymerase sigma-70 factor [K02405]
fliC (GEOBRER4_36410): flagellin [K02406]
fliD (GEOBRER4_36400): flagellar hook-associated protein 2 [K02407]
fliE (GEOBRER4_37310): flagellar hook-basal body complex protein FliE [K02408]
fliF (GEOBRER4_37300): flagellar M-ring protein FliF [K02409]
fliG (GEOBRER4_37290): flagellar motor switch protein FliG [K02410]
fliI (GEOBRER4_37270): flagellum-specific ATP synthase [K02412; EC 7.4.2.8]
fliJ (GEOBRER4_37260): flagellar protein FliJ [K02413]
fliL (GEOBRER4_37190): flagellar protein FliL [K02415]
fliM (GEOBRER4_37180): flagellar motor switch protein FliM [K02416]
fliN (GEOBRER4_37170): flagellar motor switch protein FliN [K02417]
fliP (GEOBRER4_37150): flagellar biosynthesis protein FliP [K02419]
fliQ (GEOBRER4_37140): flagellar biosynthesis protein FliQ [K02420]
fliR (GEOBRER4_37130): flagellar biosynthesis protein FliR [K02421]
fliS (GEOBRER4_36390): flagellar secretion chaperone FliS [K02422]
motA (GEOBRER4_36290): flagellar motor protein [K02556]
GEOBRER4_27130: hypothetical protein [K02557]
motB (GEOBRER4_36300): flagellar basal body stator protein MotB [K02557]
rpoS (GEOBRER4_15750): RNA polymerase primary sigma factor [K03086]
rpoD (GEOBRER4_36030): RNA polymerase primary sigma factor [K03086]
rpoN (GEOBRER4_32640): RNA polymerase sigma-54 factor [K03092]

The pathway described above: Flagellar assembly - Citrifermentans bremense
KEGG pathway gbn02040
Class: Cellular Processes > Cell motility
